Organism: Thecamonas trahens ATCC 50062. Proteins placed by automatic annotation (unreviewed entries).

Sub-pathway: N-acetyl-alpha-D-glucosamine 1-phosphate from alpha-D-glucosamine 6-phosphate (route I)
Step 1 of 2: glucosamine-phosphate N-acetyltransferase (EC 2.3.1.4). Genes: AMSG_05442 (A0A0L0DBE6)
  D-glucosamine 6-phosphate + acetyl-CoA = N-acetyl-D-glucosamine 6-phosphate + CoA + H(+) [RHEA:10292]
Step 2 of 2: phosphoacetylglucosamine mutase (EC 5.4.2.3). Genes: AMSG_10356 (A0A0L0DSC8)
  N-acetyl-alpha-D-glucosamine 1-phosphate = N-acetyl-D-glucosamine 6-phosphate [RHEA:23804]

Pathway: UDP-N-acetyl-alpha-D-glucosamine biosynthesis (nucleotide-sugar biosynthesis) in Thecamonas trahens ATCC 50062.
